A KEGG organism pathway
Organism: Chlamydia abortus AB7 (Prokaryotes > Bacteria > Chlamydiota > Chlamydia)
Projected from a reference pathway through KEGG orthologs, so not all of it need apply to this organism.

## Reaction sequence 1
1) ADP => dADP. dADP + Thioredoxin disulfide + H2O <=> Thioredoxin + ADP (R02017, EC 1.17.4.1). Catalysed by ribonucleoside-diphosphate reductase alpha chain: AB7_8291; ribonucleoside-diphosphate reductase beta chain: AB7_8281.
2) dADP <=> dATP. ATP + dADP <=> ADP + dATP (R01137, EC 2.7.4.6). Catalysed by nucleoside-diphosphate kinase: ndk (AB7_1331).
3) New starting compound: GDP => dGDP. dGDP + Thioredoxin disulfide + H2O <=> GDP + Thioredoxin (R02019, EC 1.17.4.1). Catalysed by ribonucleoside-diphosphate reductase alpha chain: AB7_8291; ribonucleoside-diphosphate reductase beta chain: AB7_8281.
4) dGDP <=> dGTP. ATP + dGDP <=> ADP + dGTP (R01857, EC 2.7.4.6). Catalysed by nucleoside-diphosphate kinase: ndk.
5) New starting compound: CDP => dCDP. dCDP + Thioredoxin disulfide + H2O <=> Thioredoxin + CDP (R02024, EC 1.17.4.1). Catalysed by ribonucleoside-diphosphate reductase alpha chain: AB7_8291; ribonucleoside-diphosphate reductase beta chain: AB7_8281.
6) dCDP => dCTP. ATP + dCDP <=> ADP + dCTP (R02326, EC 2.7.4.6). Catalysed by nucleoside-diphosphate kinase: ndk.
7) New starting compound: UDP => dUDP. dUDP + Thioredoxin disulfide + H2O <=> Thioredoxin + UDP (R02018, EC 1.17.4.1). Catalysed by ribonucleoside-diphosphate reductase alpha chain: AB7_8291; ribonucleoside-diphosphate reductase beta chain: AB7_8281.
8) dUDP => dUTP. ATP + dUDP <=> ADP + dUTP (R02331, EC 2.7.4.6). Catalysed by nucleoside-diphosphate kinase: ndk.

## Reaction sequence 2 (genes listed for only part of it)
1) AMP => IMP. Reaction R00181. No gene is listed for this step.
2) IMP => Inosine. IMP + H2O <=> Inosine + Orthophosphate (R01126, EC 3.1.3.5). Catalysed by 5'/3'-nucleotidase: AB7_5661.
3) From the substrate of step 1: AMP => Adenosine. AMP + H2O <=> Adenosine + Orthophosphate (R00183, EC 3.1.3.5). Catalysed by 5'/3'-nucleotidase: AB7_5661.
4) Adenosine => Inosine. Adenosine + H2O <=> Inosine + Ammonia (R01560, EC 3.5.4.4). Catalysed by purine-nucleoside/S-methyl-5'-thioadenosine phosphorylase / adenosine deaminase: AB7_4571.
5) Inosine <=> Hypoxanthine. Inosine + Orthophosphate <=> Hypoxanthine + alpha-D-Ribose 1-phosphate (R01863, EC 2.4.2.1). Catalysed by purine-nucleoside/S-methyl-5'-thioadenosine phosphorylase / adenosine deaminase: AB7_4571.
6) Hypoxanthine => Xanthine. Reaction R01768 or R01769. No gene is listed for this step.
7) Xanthine => Urate. Reaction R02103 or R02107. No gene is listed for this step.

## Reaction sequence 3 (genes listed for only part of it)
1) IMP => Xanthosine 5'-phosphate. IMP + NAD+ + H2O <=> Xanthosine 5'-phosphate + NADH + H+ (R01130, EC 1.1.1.205). Catalysed by IMP dehydrogenase: guaB (AB7_6131).
2) Xanthosine 5'-phosphate => GMP. Reaction R01230 or R01231. No gene is listed for this step.
3) GMP <=> GDP. ATP + GMP <=> ADP + GDP (R00332, EC 2.7.4.8). Catalysed by guanylate kinase: AB7_6931.
4) GDP <=> GTP. ATP + GDP <=> ADP + GTP (R00330, EC 2.7.4.6). Catalysed by nucleoside-diphosphate kinase: ndk.

## Reaction sequence 4 (genes listed for only part of it)
1) IMP => N6-(1,2-Dicarboxyethyl)-AMP. Reaction R01135. No gene is listed for this step.
2) N6-(1,2-Dicarboxyethyl)-AMP => AMP. Reaction R01083. No gene is listed for this step.
3) AMP <=> ADP. ATP + AMP <=> 2 ADP (R00127, EC 2.7.4.3). Catalysed by adenylate kinase: adk (AB7_5821), AB7_7981.
4) ADP <=> ATP. ATP + NDP <=> ADP + Nucleoside triphosphate (R00331, EC 2.7.4.6). Catalysed by nucleoside-diphosphate kinase: ndk.

## Reaction sequence 5 (genes listed for only part of it)
1) GMP => Guanosine. GMP + H2O <=> Guanosine + Orthophosphate (R01227, EC 3.1.3.5). Catalysed by 5'/3'-nucleotidase: AB7_5661.
2) Guanosine <=> Guanine. Guanosine + Orthophosphate <=> Guanine + alpha-D-Ribose 1-phosphate (R02147, EC 2.4.2.1). Catalysed by purine-nucleoside/S-methyl-5'-thioadenosine phosphorylase / adenosine deaminase: AB7_4571.
3) Guanine => Xanthine. Reaction R01676. No gene is listed for this step.
4) Xanthine => Urate. Reaction R02103 or R02107. No gene is listed for this step.

## Further reactions
* AMP => Adenine. AMP + H2O <=> Adenine + D-Ribose 5-phosphate (R00182, EC 3.2.2.4). Catalysed by AMP nucleosidase: AB7_9271.
* dAMP <=> dADP. ATP + dAMP <=> ADP + dADP (R01547, EC 2.7.4.3). Catalysed by adenylate kinase: adk, AB7_7981.
* dAMP <=> Deoxyadenosine. dAMP + H2O <=> Deoxyadenosine + Orthophosphate (R02088, EC 3.1.3.5). Catalysed by 5'/3'-nucleotidase: AB7_5661.
* Adenosine <=> Adenine. Adenosine + Orthophosphate <=> Adenine + alpha-D-Ribose 1-phosphate (R01561, EC 2.4.2.1). Catalysed by purine-nucleoside/S-methyl-5'-thioadenosine phosphorylase / adenosine deaminase: AB7_4571.
* Xanthosine 5'-phosphate => Xanthosine. Xanthosine 5'-phosphate + H2O <=> Xanthosine + Orthophosphate (R02719, EC 3.1.3.5). Catalysed by 5'/3'-nucleotidase: AB7_5661.
* dGTP => dGMP. dGTP + H2O <=> dGMP + Diphosphate (R01855, EC 3.6.1.-). Catalysed by XTP/dITP diphosphohydrolase: AB7_10481.
* dGMP <=> Deoxyguanosine. dGMP + H2O <=> Deoxyguanosine + Orthophosphate (R01968, EC 3.1.3.5). Catalysed by 5'/3'-nucleotidase: AB7_5661.
* dGMP <=> dGDP. ATP + dGMP <=> ADP + dGDP (R02090, EC 2.7.4.8). Catalysed by guanylate kinase: AB7_6931.
* dZMP => dZDP. dZMP + ATP <=> dZDP + ADP (R12852, EC 2.7.4.8). Catalysed by guanylate kinase: AB7_6931.
* dZDP => dZTP. dZDP + ATP <=> dZTP + ADP (R12853, EC 2.7.4.6). Catalysed by nucleoside-diphosphate kinase: ndk.
* IDP <=> ITP. ATP + IDP <=> ADP + ITP (R00722, EC 2.7.4.6). Catalysed by nucleoside-diphosphate kinase: ndk.
* ITP => IMP. ITP + H2O <=> IMP + Diphosphate (R00720, EC 3.6.1.66). Catalysed by XTP/dITP diphosphohydrolase: AB7_10481.
* XTP => Xanthosine 5'-phosphate. XTP + H2O <=> Xanthosine 5'-phosphate + Diphosphate (R02720, EC 3.6.1.66). Catalysed by XTP/dITP diphosphohydrolase: AB7_10481.
* dIDP <=> dITP. ATP + dIDP <=> ADP + dITP (R03530, EC 2.7.4.6). Catalysed by nucleoside-diphosphate kinase: ndk.
* dITP => 2'-Deoxyinosine 5'-phosphate. dITP + H2O <=> 2'-Deoxyinosine 5'-phosphate + Diphosphate (R03531, EC 3.6.1.66). Catalysed by XTP/dITP diphosphohydrolase: AB7_10481.
* 3'-AMP => Adenosine. 3'-AMP + H2O <=> Adenosine + Orthophosphate (R01562, EC 3.1.3.6). Catalysed by 5'/3'-nucleotidase: AB7_5661.
* Guanosine 3'-phosphate => Guanosine. Guanosine 3'-phosphate + H2O <=> Guanosine + Orthophosphate (R02148, EC 3.1.3.6). Catalysed by 5'/3'-nucleotidase: AB7_5661.

Name of this pathway: Purine metabolism - Chlamydia abortus AB7
KEGG pathway cabo00230
Class: Metabolism > Nucleotide metabolism

## Modules complete in this genome
* Deoxyribonucleotide biosynthesis, ADP/GDP/CDP/UDP => dATP/dGTP/dCTP/dUTP (M00053)
